Carbohydrate-active enzymes of one genome, by CAZy family (locus or protein name [GenBank protein]).
Glycoside Hydrolases (GH) in 39 proteins; GlycosylTransferases (GT) in 73 proteins; Carbohydrate Esterases (CE) in 4 proteins; Auxiliary Activitys (AA) in 4 proteins; Carbohydrate-Binding Modules (CBM) in 13 proteins

GH2
  BBN_2939 [AHG66284.1]
GH3
  BBN_1010 [AHG68884.1]
  BBN_2012 [AHG67682.1]
  BBN_5108 [AHG70981.1]
GH8
  BBN_5029 (BcsZ) [AHG71044.1]
GH13
  BBN_2080 (TreS) [AHG67187.1]
  BBN_2085 (TreY) [AHG67611.1]
GH15
  BBN_2463 [AHG66435.1]
GH15+CBM20
  BBN_6057 (CgA) [AHG71344.1]
GH18+CBM5+CBM5
  BBN_1749 [AHG67341.1]
GH20
  BBN_3030 (ChB) [AHG68209.1]
GH23
  BBN_4969 [AHG69688.1]
  BBN_3289 [AHG68429.1]
  BBN_812 [AHG68586.1]
GH23+CBM50+CBM50
  BBN_2223 [AHG67856.1]
GH24
  BBN_2127 [AHG66340.1]
GH32
  BBN_3942 [AHG70381.1]
GH36
  BBN_5554 (fragment) [AHG69683.1]
GH37
  BBN_4071 [AHG70784.1]
GH39
  BBN_5445 [AHG72085.1]
  BBN_1951 [AHG67204.1]
GH68
  BBN_3943 (LsdA) [AHG69858.1]
GH73
  BBN_3273 (FlgJ) [AHG69239.1]
  BBN_6019 [AHG71018.1]
GH77
  BBN_2084 (MalQ) [AHG68673.1]
GH79
  BBN_2075 [AHG66293.1]
GH92
  BBN_3539 [AHG69959.1]
GH102
  BBN_376 [AHG67169.1]
GH103
  BBN_925 (MltB) [AHG66852.1]
GH176
  BBN_4035 [AHG71604.1]
GHnc
  BBN_3520 [AHG69327.1]
  BBN_4171 [AHG69778.1]
  BBN_144 (RlpA) [AHG69157.1]
  BBN_1428 [AHG67068.1]
GHnc+GH13
  BBN_2079 [AHG66375.1]
GT1
  BBN_3937 [AHG70661.1]
  BBN_4793 (fragment) [AHG71206.1]
GT2
  BBN_4136 [AHG69735.1]
  BBN_5748 [AHG70324.1]
  BBN_5670 [AHG70070.1]
  BBN_1466 (ArnC) [AHG67958.1]
  BBN_5743 [AHG69796.1]
  BBN_766 [AHG66502.1]
  BBN_5654 [AHG71656.1]
  BBN_3939 [AHG70688.1]
  BBN_773 [AHG67307.1]
  BBN_764 [AHG67243.1]
  BBN_2444 [AHG68234.1]
  BBN_1241 [AHG69218.1]
  BBN_3824 [AHG71190.1]
  BBN_5024 (BcsA) [AHG71720.1]
  BBN_763 [AHG69416.1]
  BBN_5488 [AHG71787.1]
  BBN_3828 [AHG70575.1]
  BBN_5292 [AHG71921.1]
GT2+GT2
  BBN_765 [AHG67626.1]
GT4
  BBN_5739 [AHG70923.1]
  BBN_1029 [AHG68731.1]
  BBN_5289 [AHG72060.1]
  BBN_1438 [AHG68011.1]
  BBN_5288 [AHG70157.1]
  BBN_665 [AHG66262.1]
  BBN_772 [AHG67645.1]
  BBN_2394 [AHG68871.1]
  BBN_2446 [AHG66677.1]
  BBN_2449 [AHG67441.1]
  BBN_107 [AHG68523.1]
  BBN_2943 [AHG68472.1]
  BBN_2930 [AHG68102.1]
  BBN_5746 [AHG70605.1]
  BBN_2946 [AHG68391.1]
  BBN_634 (fragment) [AHG66216.1]
  BBN_628 (fragment) [AHG69142.1]
GT4+GT4
  BBN_5137 [AHG71700.1]
GT9
  BBN_2781 (RfaF) [AHG67091.1]
  BBN_853 (RfaC) [AHG68718.1]
  BBN_776 (RfaC) [AHG66705.1]
  BBN_5750 [AHG70627.1]
  BBN_5747 [AHG71404.1]
  BBN_2448 [AHG68265.1]
  BBN_2445 (fragment) [AHG66247.1]
GT19
  BBN_1316 (LpxB) [AHG68007.1]
GT20
  BBN_1027 (OtsA) [AHG66894.1]
  BBN_2529 (OtsA) [AHG67478.1]
GT21
  BBN_3258 [AHG66767.1]
  BBN_1039 [AHG69155.1]
GT28
  BBN_404 (MurG) [AHG66676.1]
GT30
  BBN_778 [AHG67014.1]
GT41
  BBN_97 [AHG68428.1]
GT51
  BBN_3623 [AHG71463.1]
  BBN_246 [AHG68387.1]
  BBN_5803 [AHG70388.1]
  BBN_1360 [AHG68355.1]
  BBN_4273 (PbpC) [AHG71228.1]
  BBN_458 (MtgA) [AHG67010.1]
GT60
  BBN_5965 [AHG71841.1]
GT83
  BBN_1469 [AHG66692.1]
GT104
  BBN_1013 [AHG68541.1]
GT107+GT107
  BBN_627 (fragment) [AHG68457.1]
GT112
  BBN_4939 (TibC) [AHG69846.1]
GT119
  BBN_403 (FtsW) [AHG68565.1]
  BBN_3372 (MrdB) [AHG68184.1]
GT121
  BBN_2447 [AHG66525.1]
GTnc
  BBN_5291 [AHG71677.1]
  BBN_3826 (fragment) [AHG70980.1]
  BBN_664 [AHG66947.1]
GTnc+GT25
  BBN_5979 [AHG71415.1]
CE4
  BBN_1345 [AHG67633.1]
CE9
  BBN_3034 (NagA) [AHG68467.1]
CE11
  BBN_650 [AHG69072.1]
  BBN_411 (LpxC) [AHG66847.1]
AA10
  BBN_3893 [AHG71098.1]
  BBN_80 [AHG67117.1]
CBM13+CBM13+AA5
  BBN_5101 [AHG71568.1]
  BBN_2060 (fragment) [AHG68977.1]
CBM48+GH13
  BBN_2083 (TreZ) [AHG66283.1]
  BBN_2081 (GlgB) [AHG69149.1]
  BBN_2082 (GlgX) [AHG67494.1]
CBM50
  BBN_4405 [AHG71769.1]
  BBN_1443 [AHG66352.1]
  BBN_2109 [AHG66818.1]
  BBN_5204 [AHG71537.1]
  BBN_1498 [AHG67150.1]

Together, these records describe Burkholderia pseudomallei MSHR146.